Toluene degradation - Alloalcanivorax xenomutans
KEGG pathway axe00623
Organism: Alloalcanivorax xenomutans (Prokaryotes > Bacteria > other Gammaproteobacteria > Alloalcanivorax)
Projected from a reference pathway through KEGG orthologs, so not all of it need apply to this organism.
Class: Metabolism > Xenobiotics biodegradation and metabolism

## Reactions
- 3-Cresol => 2,3-Dihydroxytoluene. 3-Cresol + Oxygen + NADPH + H+ <=> 2,3-Dihydroxytoluene + NADP+ + H2O (R03566, EC 1.14.13.7). Catalysed by phenol 2-monooxygenase (NADPH): P40_15405.
- 3-Chloro-2-methyldienelactone => 3-Chloro-2-methylmaleylacetate. 3-Chloro-2-methyldienelactone + H2O <=> 3-Chloro-2-methylmaleylacetate (R09220, EC 3.1.1.45). Catalysed by carboxymethylenebutenolidase: P40_01920, P40_15660.
- 2-Chloro-5-methyl-cis-dienelactone => 2-Chloro-5-methylmaleylacetate. 2-Chloro-5-methyl-cis-dienelactone + H2O <=> 2-Chloro-5-methylmaleylacetate (R09222, EC 3.1.1.45). Catalysed by carboxymethylenebutenolidase: P40_01920, P40_15660.
